Organism: Methylocucumis oryzae. Proteins placed by automatic annotation (unreviewed entries).

Sub-pathway: L-glutamate 5-semialdehyde from L-glutamate
Step 1 of 2: glutamate 5-kinase (EC 2.7.2.11). Genes: proB (VZ94_05655, A0A0F3IKP6)
  L-glutamate + ATP = L-glutamyl 5-phosphate + ADP [RHEA:14877]
Step 2 of 2: glutamate-5-semialdehyde dehydrogenase (EC 1.2.1.41). Genes: proA (VZ94_04225, A0A0F3ILB3)
  L-glutamate 5-semialdehyde + phosphate + NADP(+) = L-glutamyl 5-phosphate + NADPH + H(+) [RHEA:19541]

Sub-pathway: L-proline from L-glutamate 5-semialdehyde
Step 1 of 1: pyrroline-5-carboxylate reductase (EC 1.5.1.2). Genes: proC (VZ94_03995, A0A0F3ILI9)
  L-proline + NADP(+) = (S)-1-pyrroline-5-carboxylate + NADPH + 2 H(+) [RHEA:14109]
  L-proline + NAD(+) = (S)-1-pyrroline-5-carboxylate + NADH + 2 H(+) [RHEA:14105]

Pathway: L-proline biosynthesis (amino-acid biosynthesis) in Methylocucumis oryzae.
